UDP-D-xylose biosynthesis

Organism: Oryza nivara
Source: Plant Reactome R-ONI-1119563

Inferred computationally, by protein orthology, from the curated rice pathway; names of forms and residue numbers follow that pathway's proteins.

Parent pathway: Carbohydrate metabolism

Steps in order:

1. UDP-glucose 6-dehydrogenase
UDP-Glc + H2O + 2 NAD+ -> UDP-GlcA + 2 NADH
Location: cytosol
Enzyme or catalyst: UDP-glucose 6-dehydrogenase, UDP-glucose 6-dehydrogenase activity (EC 1.1.1.22)
Where:
  UDP-Glc = UDP-alpha-D-glucose(2-)
  UDP-GlcA = UDP-alpha-D-glucuronate(3-)
  UDP-glucose 6-dehydrogenase = any of ONIVA12G10670, ONIVA12G10680, ONIVA03G36290
Follows, from another pathway: UDP-glucose 4-epimerase (in Galactose degradation II)
Leads to: step 2

2. UDP-glucuronate decarboxylase
UDP-GlcA -> UDP-Xyl + CO2
Location: cytosol
Enzyme or catalyst: ONIVA01G51550, UDP-glucuronate decarboxylase activity (EC 4.1.1.35)
Where:
  UDP-Xyl = UDP-alpha-D-xylose(2-)

Participating genes (4): ONIVA01G51550, ONIVA03G36290, ONIVA12G10670, ONIVA12G10680